Oxidative phosphorylation in Neiella marina

Class: Energy metabolism. Proteins placed by automatic annotation (unreviewed entries).

Member: cytochrome-c oxidase (EC 7.1.1.9). Genes: GCM10011369_10560 (A0A8J2U3J3), coxA (GCM10011369_33280, A0A8J2U9G9)
  4 Fe(II)-[cytochrome c] + O2 + 8 H(+)(in) = 4 Fe(III)-[cytochrome c] + 2 H2O + 4 H(+)(out) [RHEA:11436]
Other members. Genes: GCM10011369_10530 (A0A8J2XN57)
